RNA processing > organelle machinery > post-transcriptional gene expression regulation > plastidial transcript stability factor (HCF107)
Secale cereale, MapMan bin assignment (PLAZA 5.0)

Identifier: 16.11.5.5
Parent bin: RNA processing > organelle machinery > post-transcriptional gene expression regulation

Genes assigned to this bin (1):
- GWHGASIY038880
